Pathway: Degradation of flavonoids - Xanthomonas vesicatoria
KEGG pathway xve00946
Organism: Xanthomonas vesicatoria (Prokaryotes > Bacteria > other Gammaproteobacteria > Xanthomonas)
Genes are placed on KEGG's reference pathway by orthology. The organism may not use every step.
Class: Metabolism > Biosynthesis of other secondary metabolites

Flavonoids are polyphenolic compounds with the C6-C3-C6 skeleton structure. Natural flavonoids, including their O-glycoside and C-glycoside forms, are synthesized as plant secondary metabolites and thus ubiquitously found in foods of plant origin. Because of the potential health benefits of dietary flavonoids, there has been much interest in characterizing the involvement of gut microbiome and identifying key metabolites and their interactions. For example, equol metabolized from soy products is known to have estrogenic activity.

## Reactions
  Daidzin => Daidzein. Daidzin + H2O <=> Daidzein + beta-D-Glucose (R13051, EC 3.2.1.21). Catalysed by beta-glucosidase: BJD12_00035, BJD12_06230, BJD12_10190, BJD12_11860, BJD12_19225, BJD12_20665.
  Genistin => Genistein. Genistin + H2O <=> Genistein + beta-D-Glucose (R13052, EC 3.2.1.21). Catalysed by beta-glucosidase: BJD12_00035, BJD12_06230, BJD12_10190, BJD12_11860, BJD12_19225, BJD12_20665.
  Isoquercitrin => Quercetin. Isoquercitrin + H2O <=> Quercetin + beta-D-Glucose (R13065, EC 3.2.1.21). Catalysed by beta-glucosidase: BJD12_00035, BJD12_06230, BJD12_10190, BJD12_11860, BJD12_19225, BJD12_20665.
  Naringenin 7-O-beta-D-glucoside => Naringenin. Naringenin 7-O-beta-D-glucoside + H2O <=> Naringenin + beta-D-Glucose (R13081, EC 3.2.1.21). Catalysed by beta-glucosidase: BJD12_00035, BJD12_06230, BJD12_10190, BJD12_11860, BJD12_19225, BJD12_20665.
